Pathway: Nucleotide excision repair - Microbacterium aurugineum
KEGG pathway maug03420
Organism: Microbacterium aurugineum (Prokaryotes > Bacteria > Actinomycetota > Microbacterium)
Derived from the reference map by orthology, which does not show that the pathway is active here.
Class: Genetic Information Processing > Replication and repair

[Genes]
- mfd (KV397_11300): (GenBank) transcription-repair coupling factor [K03723; EC 5.6.2.4]
- uvrA (KV397_06500): (GenBank) excinuclease ABC subunit UvrA [K03701]
- uvrB (KV397_06480): (GenBank) excinuclease ABC subunit UvrB [K03702]
- uvrC (KV397_06505): (GenBank) excinuclease ABC subunit UvrC [K03703]
- KV397_05965: ATP-dependent helicase [K03657; EC 5.6.2.4]
- KV397_10665: ATP-dependent helicase [K03657; EC 5.6.2.4]
- KV397_10680: ATP-dependent helicase [K03657; EC 5.6.2.4]
- KV397_12225: UvrD-helicase domain-containing protein [K03657; EC 5.6.2.4]
- polA (KV397_08125): (GenBank) DNA polymerase I [K02335; EC 2.7.7.7]
- ligA (KV397_08615): (GenBank) NAD-dependent DNA ligase LigA [K01972; EC 6.5.1.2]
- KV397_04565: DEAD/DEAH box helicase [K10843; EC 5.6.2.4]
